Regulon: sbp29 targets
Species: Zea mays
Database: PlantRegMap
Transcription factor gene: GRMZM2G067624
Family: SBP
Product: SBP-transcription factor 29
Method: promoter scan with the factor's binding motif, no further support

Genes with the motif in their promoter (199):
AC186592.3_FG003, AC186785.4_FG002, AC188752.3_FG008, AC194174.3_FG003, AC203777.3_FG004, AC203847.3_FG009, AC205106.3_FG004, AC208905.3_FG004, AC211740.3_FG005, AC212451.4_FG009, AC212457.3_FG001, AC217295.3_FG005, AC226552.2_FG001, AC233882.1_FG005, AC233910.1_FG002, AC233949.1_FG004, GRMZM2G000427, GRMZM2G004375, GRMZM2G005680, GRMZM2G006759, GRMZM2G008061, GRMZM2G009097, GRMZM2G009412, GRMZM2G010673, GRMZM2G012178,
GRMZM2G012328, GRMZM2G013465, GRMZM2G016097, GRMZM2G016393, GRMZM2G019209, GRMZM2G026391, GRMZM2G029242, GRMZM2G029720, GRMZM2G033855, GRMZM2G034598, GRMZM2G034791, GRMZM2G035008, GRMZM2G038075, GRMZM2G040947, GRMZM2G041729, GRMZM2G042218, GRMZM2G042412, GRMZM2G048474, GRMZM2G050080, GRMZM2G050131, GRMZM2G050458, GRMZM2G054125, GRMZM2G055657, GRMZM2G057023, GRMZM2G057394,
GRMZM2G060050, GRMZM2G060344, GRMZM2G060842, GRMZM2G061751, GRMZM2G062245, GRMZM2G062641, GRMZM2G064386, GRMZM2G069325, GRMZM2G069922, GRMZM2G071758, GRMZM2G072582, GRMZM2G076657, GRMZM2G077124, GRMZM2G077895, GRMZM2G080764, GRMZM2G081682, GRMZM2G083222, GRMZM2G083763, GRMZM2G084473, GRMZM2G085613, GRMZM2G086303, GRMZM2G087612, GRMZM2G087850, GRMZM2G088613, GRMZM2G089259,
GRMZM2G089501, GRMZM2G092223, GRMZM2G095868, GRMZM2G098999, GRMZM2G101116, GRMZM2G103748, GRMZM2G104316, GRMZM2G104603, GRMZM2G105641, GRMZM2G107521, GRMZM2G107620, GRMZM2G108265, GRMZM2G110328, GRMZM2G110616, GRMZM2G112284, GRMZM2G114184, GRMZM2G114945, GRMZM2G115762, GRMZM2G116563, GRMZM2G117608, GRMZM2G119214, GRMZM2G123900, GRMZM2G124802, GRMZM2G125356, GRMZM2G125527,
GRMZM2G130728, GRMZM2G131155, GRMZM2G131638, GRMZM2G132057, GRMZM2G139024, GRMZM2G139293, GRMZM2G139813, GRMZM2G141133, GRMZM2G143168, GRMZM2G144387, GRMZM2G144420, GRMZM2G145226, GRMZM2G148229, GRMZM2G150209, GRMZM2G150864, GRMZM2G151452, GRMZM2G151649, GRMZM2G153984, GRMZM2G156848, GRMZM2G156937, GRMZM2G157027, GRMZM2G159581, GRMZM2G160966, GRMZM2G161245, GRMZM2G162755,
GRMZM2G163008, GRMZM2G163683, GRMZM2G164493, GRMZM2G165433, GRMZM2G167613, GRMZM2G171006, GRMZM2G171122, GRMZM2G173321, GRMZM2G173596, GRMZM2G173756, GRMZM2G175019, GRMZM2G176688, GRMZM2G176723, GRMZM2G179294, GRMZM2G179325, GRMZM2G179346, GRMZM2G181104, GRMZM2G303431, GRMZM2G304926, GRMZM2G305066, GRMZM2G305900, GRMZM2G310758, GRMZM2G315375, GRMZM2G327357, GRMZM2G345776,
GRMZM2G351977, GRMZM2G352159, GRMZM2G355742, GRMZM2G356895, GRMZM2G358667, GRMZM2G359298, GRMZM2G359822, GRMZM2G360624, GRMZM2G364178, GRMZM2G367234, GRMZM2G367355, GRMZM2G378547, GRMZM2G378580, GRMZM2G384661, GRMZM2G398755, GRMZM2G399333, GRMZM2G400382, GRMZM2G404755, GRMZM2G406553, GRMZM2G407393, GRMZM2G423831, GRMZM2G425236, GRMZM2G426953, GRMZM2G440972, GRMZM2G445588,
GRMZM2G446872, GRMZM2G451366, GRMZM2G451965, GRMZM2G453575, GRMZM2G459540, GRMZM2G465165, GRMZM2G470981, GRMZM2G700004, GRMZM2G700899, GRMZM2G702141, GRMZM2G703650, GRMZM5G808350, GRMZM5G810847, GRMZM5G815808, GRMZM5G829516, GRMZM5G837841, GRMZM5G841309, GRMZM5G845018, GRMZM5G866334, GRMZM5G881044, GRMZM5G885473, GRMZM5G888945, GRMZM5G893446, pco097024a
